steviol biosynthesis

Organism: Panicum virgatum
Source: SwitchgrassCyc enzyme list, placed on PMN pathways by enzyme name (computationally predicted pathway/genome database)

Identifier: PWY-7070
Pathway class: Diterpenoid Biosynthesis
Linked pathways: steviol -> steviol glucoside biosynthesis (rebaudioside A biosynthesis); ent-kaur-16-en-19-oate -> GA12 biosynthesis
Expected taxonomic range: Spermatophyta
Expected taxonomic range: Spermatophyta
References: PMID 19000919, 19131254, 18329674, 8806729, 14561506, 17397883

Summary (from the reference record of this pathway):
The diterpenoid steviol is the aglycone precursor of the sweet principles in Stevia rebaudiana representing the entry compound to the steviol glucoside biosynthesis. Steviol has been reported to show promise as cancer preventive agent in various in vitro anticancer tests [PMID 19131254], offer therapeuthic benefits through anti-inflammatory and immunomodulatory actions [PMID 19000919] and is involved in the regulation of plant growth processes [PMID 18329674] but is generally considered less efficient than the corresponding glucosides (see steviol glucoside biosynthesis (rebaudioside A biosynthesis)). The steviol biosynthesis shares at least four steps with the biosynthesis of the diterpenoid plant hormone gibberellin A12 (see GA12 biosynthesis). Therefore, the C-13 hydroxylation of ent-kaur-16-en-19-oate is not only the first committed step towards the formation of the various steviol glucosides by a number of glucosyltransferases but also an important divergence point away from the gibberellin biosynthesis. There has been some controversy with regard to the characterization of the ent-kaurenoic acid 13-hydroxylase. The enzyme was reported to have been purified to homogeneity from the stroma of Stevia rebaudiana and shown to catalyze the formation of steviol from ent-kaurenoic acid [PMID 8806729]. However, other authors, e.g. [PMID 14561506] [PMID 17397883] have argued that the nature of the reported enzyme is inconsistent with other oxidases in the pathway with regard to cell localization and that the reported N-terminal sequence used in other laboratories failed in cloning the gene or gene fragments. Instead a patent was filed from the above mentioned authors (Brandle, J., Richman, A.) that reported various genes with kaurenoic acid 13-hydroxylase activity. More research is needed to clarify the question whether or not one and/or the other of the reported genes and enzymes represent the kaurenoic acid 13-hydroxylase in question.

Reaction steps:
1. H+ + ent-kaurene + dioxygen + NADPH => H2O + NADP+ + ent-kaurenol (EC 1.14.13.78; 1.14.13.78-RXN)
   enzyme: ent-kaur-16-ene oxidase, encoded by Pavir.4NG214600, Pavir.4NG214700
2. ent-kaurenol + NADPH + H+ + dioxygen => ent-kaurenal + NADP+ + 2 H2O (EC 1.14.13.78; RXN-5242)
   enzyme: ent-kaurenol 19-dehydrogenase, encoded by Pavir.4NG214600, Pavir.4NG214700
3. ent-kaurenal + NADPH + dioxygen => ent-kaur-16-en-19-oate + NADP+ + H2O (EC 1.14.13.78; RXN-7580)
   enzyme: ent-kaurenal 19-hydroxylase, encoded by Pavir.4NG214600, Pavir.4NG214700
4. ent-kaur-16-en-19-oate + a reduced [NADPH-hemoprotein reductase] + dioxygen => steviol + an oxidized [NADPH-hemoprotein reductase] + H2O (EC 1.14.14.M48; RXN-13510)
   no enzyme is linked to this step in the database

Genes (2): Pavir.4NG214600, Pavir.4NG214700
